Organism: Cryobacterium frigoriphilum. Proteins placed by automatic annotation (unreviewed entries).

Member: 3-hydroxyisobutyrate dehydrogenase (EC 1.1.1.31). Genes: mmsB (E3T55_17800, A0A4R8ZUH0)
  3-hydroxy-2-methylpropanoate + NAD(+) = 2-methyl-3-oxopropanoate + NADH + H(+) [RHEA:17681]

Pathway: L-valine degradation (amino-acid degradation) in Cryobacterium frigoriphilum.
